Other Amino Acid Metabolism in Pseudomonas pelagia CL AP6
Subsystem of EMBL GEMs Pseudomonas pelagia CL AP6, a genome-scale metabolic model of Pseudomonas pelagia CL AP6. It holds 4 reactions and 8 genes.
The model file names no subsystems; reactions are grouped by the subsystem or pathway that their identifiers have in BiGG, VMH, KEGG or MetaCyc, so a group may be only a fragment of its pathway.

- H2O + Acetamide -> Acetate + Ammonium in the cytosol. Amidase (EC 3.5.1.4), encoded by WP_022963668.1 or WP_022964330.1.
- Choline + NAD+ -> Betaine aldehyde + H+ + NADH in the cytosol. Choline dehydrogenase (EC 1.1.1.1), encoded by WP_022963142.1 or WP_022963586.1 or WP_028614886.1.
- D-Alanine + H2O + O2 -> Hydrogen peroxide + Ammonium + Pyruvate in the cytosol. D amino acid oxidase (EC 1.4.3.3), encoded by WP_084671924.1.
- L-Alanine + Reduced glutathione -> Cys-Gly + 5 L Glutamyl L alanine in the cytosol. G glutamyltransferase (EC 2.3.2.2), encoded by WP_022963974.1 and WP_084672111.1.